# O-Antigen nucleotide sugar biosynthesis - Kingella potus
KEGG pathway kpot00541
Organism: Kingella potus (Prokaryotes > Bacteria > Betaproteobacteria > Kingella)
Genes are placed on KEGG's reference pathway by orthology. The organism may not use every step.
Class: Metabolism > Glycan biosynthesis and metabolism

The O-antigen is a repetitive glycan polymer with a repeat unit of two to six sugar residues, and comprises the outermost and immunogenic domain of the lipopolysaccharide (map00540). Most of the sugar residues are derived from nucleotide sugars and the genes for their biosynthesis seem to be well conserved among Gram-negative bacterial species. They include UDP-sugars synthesized from Glc-1P via UDP-Glc or from GlcNAc-1P via UDP-GlcNAc, GDP-sugars synthesized from Fru-6P via GDP-Man, and dTDP-sugars and CDP-sugars synthesized from Glc-1P via dTDP-Glc and CDP-Glc, respectively. CMP-sugars are also synthesized from UDP-GlcNAc. The O-antigen nucleotide sugar biosynthesis genes often form gene clusters with glycosyltransferase genes and other processing genes such as for translocation and polymerization.

[dTDP-L-Rha biosynthesis, Glc-1P => dTDP-L-Rha (module M00793, partly present)]
(1) D-Glucose 1-phosphate => dTDP-glucose. dTTP + D-Glucose 1-phosphate <=> Diphosphate + dTDP-glucose (R02328, EC 2.7.7.24). Catalysed by glucose-1-phosphate thymidylyltransferase: rfbA (LVJ84_03845).
(2) dTDP-glucose => dTDP-4-oxo-6-deoxy-D-glucose. dTDP-glucose <=> dTDP-4-oxo-6-deoxy-D-glucose + H2O (R06513, EC 4.2.1.46). Catalysed by dTDP-glucose 4,6-dehydratase: rfbB (LVJ84_03850).
(3) dTDP-4-oxo-6-deoxy-D-glucose => dTDP-4-dehydro-beta-L-rhamnose. Reaction R06514. No gene is listed for this step.
(4) dTDP-4-dehydro-beta-L-rhamnose => dTDP-L-rhamnose. dTDP-L-rhamnose + NADP+ <=> dTDP-4-dehydro-beta-L-rhamnose + NADPH + H+ (R02777, EC 1.1.1.133). Catalysed by dTDP-4-dehydrorhamnose reductase: rfbD (LVJ84_01505).

[Further reactions]
* CDP-4-dehydro-6-deoxy-D-glucose => CDP-4-dehydro-3,6-dideoxy-D-glucose. CDP-4-dehydro-3,6-dideoxy-D-glucose + NAD+ + H2O <=> CDP-4-dehydro-6-deoxy-D-glucose + NADH + H+ (R03391, EC 1.17.1.1). Catalysed by CDP-4-dehydro-6-deoxyglucose reductase, E3: LVJ84_05210.
* CDP-4-dehydro-6-deoxy-D-glucose => CDP-4-dehydro-3,6-dideoxy-D-glucose. CDP-4-dehydro-3,6-dideoxy-D-glucose + NADP+ + H2O <=> CDP-4-dehydro-6-deoxy-D-glucose + NADPH + H+ (R03392, EC 1.17.1.1). Catalysed by CDP-4-dehydro-6-deoxyglucose reductase, E3: LVJ84_05210.
* UDP-2-acetamido-2-deoxy-alpha-D-ribo-hex-3-uluronate => UDP-2-acetamido-3-amino-2,3-dideoxy-alpha-D-glucuronate. UDP-2-acetamido-2-deoxy-alpha-D-ribo-hex-3-uluronate + L-Glutamate <=> UDP-2-acetamido-3-amino-2,3-dideoxy-alpha-D-glucuronate + 2-Oxoglutarate (R10141, EC 2.6.1.98). Catalysed by UDP-2-acetamido-2-deoxy-ribo-hexuluronate aminotransferase: LVJ84_08360.
* UDP-2-acetamido-3-amino-2,3-dideoxy-alpha-D-glucuronate => UDP-2,3-diacetamido-2,3-dideoxy-alpha-D-glucuronate. Acetyl-CoA + UDP-2-acetamido-3-amino-2,3-dideoxy-alpha-D-glucuronate <=> CoA + UDP-2,3-diacetamido-2,3-dideoxy-alpha-D-glucuronate (R10100, EC 2.3.1.201). Catalysed by UDP-2-acetamido-3-amino-2,3-dideoxy-glucuronate N-acetyltransferase: LVJ84_08365.
* D-Glucose 1-phosphate <=> UDP-glucose. UTP + D-Glucose 1-phosphate <=> Diphosphate + UDP-glucose (R00289, EC 2.7.7.9). Catalysed by UTP--glucose-1-phosphate uridylyltransferase: galU (LVJ84_02530).

[Compounds on the reference map, across all species]
UDP-glucose; UDP-N-acetyl-alpha-D-glucosamine; UDP-alpha-D-galactose; D-Fructose 6-phosphate; GDP-mannose; D-Glucose 1-phosphate; CMP-N-acetylneuraminate; UDP-glucuronate; UDP-N-acetyl-D-galactosamine; N-Acetylneuraminate; D-Mannose 6-phosphate; GDP-L-fucose; CDP-glucose; UDP-D-galacturonate; D-Mannose 1-phosphate; N-Acetyl-D-mannosamine; dTDP-4-dehydro-beta-L-rhamnose; dTDP-glucose; UDP-N-acetyl-D-mannosamine; CDP-4-dehydro-6-deoxy-D-glucose; GDP-4-dehydro-6-deoxy-D-mannose; CDP-abequose; UDP-L-iduronate; GDP-6-deoxy-D-talose; GDP-6-deoxy-D-mannose; dTDP-6-deoxy-beta-L-talose; dTDP-L-rhamnose; CDP-3,6-dideoxy-D-glucose; CDP-3,6-dideoxy-D-mannose; UDP-alpha-D-galactofuranose; dTDP-4-amino-4,6-dideoxy-D-glucose; CDP-4-dehydro-3,6-dideoxy-D-glucose; dTDP-4-amino-4,6-dideoxy-D-galactose; N-Acetyl-alpha-D-glucosamine 1-phosphate; UDP-N-acetyl-2-amino-2-deoxy-D-glucuronate; UDP-2-acetamido-4-dehydro-2,6-dideoxyglucose; UDP-2-acetamido-4-amino-2,4,6-trideoxy-alpha-D-glucose; dTDP-4-acetamido-4,6-dideoxy-D-glucose; UDP-N-acetyl-D-mannosaminouronate; dTDP-D-fucose; dTDP-4-oxo-6-deoxy-D-glucose; dTDP-3-oxo-6-deoxy-D-glucose; dTDP-3-amino-3,6-dideoxy-D-glucose; UDP-N-acetyl-D-galactosaminuronic acid; CDP-4-dehydro-3,6-dideoxy-D-glucose epimer; CDP-ascarylose; UDP-2,3-diacetamido-2,3-dideoxy-alpha-D-glucuronate; UDP-2,3-diacetamido-2,3-dideoxy-alpha-D-mannuronate; UDP-2-acetamido-2,6-dideoxy-beta-L-arabino-hexos-4-ulose; dTDP-3-amino-3,6-dideoxy-alpha-D-galactopyranose; dTDP-3-dehydro-6-deoxy-alpha-D-galactopyranose; UDP-4-amino-4,6-dideoxy-N-acetyl-beta-L-altrosamine; UDP-2,4-bis(acetamido)-2,4,6-trideoxy-beta-L-altropyranose; 2,4-Bis(acetamido)-2,4,6-trideoxy-beta-L-altropyranose; Pseudaminic acid; CMP-pseudaminic acid; dTDP-3-acetamido-3,6-dideoxy-alpha-D-galactopyranose; UDP-2-acetamido-3-amino-2,3-dideoxy-alpha-D-glucuronate; UDP-2-acetamido-2-deoxy-alpha-D-ribo-hex-3-uluronate; dTDP-4-acetamido-4,6-dideoxy-alpha-D-galactose; GDP-4-dehydro-3,6-dideoxy-alpha-D-mannose; GDP-beta-L-colitose; GDP-4-amino-4,6-dideoxy-alpha-D-mannose; GDP-4-acetamido-4,6-dideoxy-alpha-D-mannose; dTDP-alpha-D-fucofuranose; UDP-2-acetamido-2,6-dideoxy-beta-L-talose; UDP-2-acetamido-2,6-dideoxy-beta-L-lyxo-4-hexulose; UDP-N-acetyl-beta-L-fucosamine; UDP-2-acetamido-2-deoxy-alpha-D-galacturonamide; UDP-2,3-dideoxy-2-acetamido-3-acetamidino-alpha-D-mannuronic acid; UDP-2-acetamido-4-(D-alanylamino)-2,4,6-trideoxy-alpha-D-glucopyranose; UDP-2-acetamido-4-(D-alanylamino)-2,4,6-trideoxy-alpha-D-mannopyranose; 2-Acetamido-4-(D-alanylamino)-2,4,6-trideoxy-D-mannopyranose; 5-N-Acetyl-7-N-(D-alanyl)-legionaminic acid; CMP-5-N-acetyl-7-N-(D-alanyl)-legionaminic acid; UDP-2,4-diacetamido-2,4,6-trideoxy-beta-L-idose; UDP-2,4-diacetamido-2,4,6-trideoxy-beta-L-gulose; 2,4-Diacetamido-2,4,6-trideoxy-beta-L-gulose; 5,7-Diacetamido-3,5,7,9-tetradeoxy-L-glycero-D-galacto-non-2-ulosonic acid; CMP-5,7-diacetamido-3,5,7,9-tetradeoxy-L-glycero-D-galacto-non-2-ulosonic acid; dTDP-3-acetamido-3,6-dideoxy-alpha-D-glucose; UDP-2-acetamido-2,6-dideoxy-beta-L-mannose; UDP-2-acetamido-2,6-dideoxy-beta-L-glucose; UDP-2-acetamido-2,6-dideoxy-alpha-D-galactose; UDP-2-acetamido-2,6-dideoxy-alpha-D-glucose; UDP-2,6-dideoxy-2-acetamidino-beta-L-galactose; UDP-4-amino-4,6-dideoxy-N-acetyl-beta-L-idosamine; GDP-N-formyl-alpha-D-perosamine; UDP-2-acetamido-4-amino-2,4,6-trideoxy-D-galactose; UDP-2-acetamido-2-deoxy-L-altruronic acid

[Related pathways]
* Amino sugar and nucleotide sugar metabolism
